Organism: Cellulomonas cellasea. Proteins placed by automatic annotation (unreviewed entries).

Sub-pathway: (S)-lactate from pyruvate
Step 1 of 1: L-lactate dehydrogenase (EC 1.1.1.27). Genes: ldh_2 (CCE01nite_22310, A0A4Y3KVX4)
  (S)-lactate + NAD(+) = pyruvate + NADH + H(+) [RHEA:23444]

Pathway: pyruvate fermentation to lactate (fermentation) in Cellulomonas cellasea.
